Reactions with no subsystem in Butyricimonas sp. Marseille-P4593 (metagenomic species pangenome msp_0117) (part 1 of 3)
Subsystem of Gut microbiome atlas model msp_0117, a genome-scale metabolic model of Butyricimonas sp. Marseille-P4593 (metagenomic species pangenome msp_0117). It holds 462 reactions.

1. CoA:NAD+ oxidoreductase (rxn00067), EC 1.8.1.14
   NADH + H+ + CoA-disulfide → NAD + 2 CoA  (cytosol)

2. Triphosphate phosphohydrolase (rxn00106), EC 3.6.1.25, 3.6.1.1
   Phosphate + PPi → H2O + Triphosphate  (cytosol)

3. adenylate kinase (Inorganic triphosphate) (rxn10052), EC 2.7.4.3
   AMP + H+ + Triphosphate ⇌ ADP + PPi  (cytosol)

4. S-Adenosyl-L-homocysteine aminohydrolase (rxn00142), EC 3.5.4.28
   NH3 + S-Inosyl-L-homocysteine → H2O + S-Adenosyl-homocysteine + H+  (cytosol)

5. S-adenosyl-L-methionine:cobalt-factor-II C20-methyltransferase (rxn04046), EC 2.1.1.151
   S-Adenosyl-L-methionine + Cobalt-precorrin 2 ⇌ S-Adenosyl-homocysteine + H+ + Cobalt-precorrin 3  (cytosol)

6. uroporphyrinogen methyltransferase (rxn09557), EC 2.1.1.107
   2 S-Adenosyl-L-methionine + UroporphyrinogenIII ⇌ 2 S-Adenosyl-homocysteine + 4 H+ + Sirohydrochlorin  (cytosol)

7. sirohydrochlorin ferrochelatase (rxn12221)
   Fe2+ + Sirohydrochlorin ⇌ 2 H+ + Siroheme  (cytosol)

8. Biomass_Bacteria
   54.613 H2O + 59.98 ATP + 0.001787 NAD + 4.5e-05 NADH + 0.000335 NADPH + 0.000112 NADP + 0.000168 CoA + 0.01128 NH3 + 0.000223 FAD + 0.000223 Pyridoxal phosphate + 0.000223 S-Adenosyl-L-methionine + 0.000279 Acetyl-CoA + 0.2557 L-Glutamate + 0.000223 Heme + 0.003008 Mn2+ + 0.5953 Glycine + 0.003008 Zn2+ + 0.4991 L-Alanine + 0.2091 GTP + 0.3334 L-Lysine + 0.2342 L-Aspartate + 0.000223 GSH + 0.00376 Sulfate + 0.2874 L-Arginine + 0.1298 CTP + 0.2557 L-Glutamine + 0.2097 L-Serine + 0.000223 TPP + 0.003008 Cu2+ + 0.1493 L-Methionine + 0.1401 UTP + 0.004512 Ca2+ + 0.05523 L-Tryptophan + 0.18 L-Phenylalanine + 0.134 L-Tyrosine + 3.1e-05 Malonyl-CoA + 9.8e-05 Succinyl-CoA + 0.08899 L-Cysteine + 0.000223 Tetrahydrofolate + 0.004512 Cl- + 0.4378 L-Leucine + 0.02481 dATP + 0.03327 Putrescine + 0.0921 L-Histidine + 0.000223 5-10-Methylenetetrahydrofolate + 0.2148 L-Proline + 0.2342 L-Asparagine + 0.003008 Co2+ + 0.4119 L-Valine + 0.2465 L-Threonine + 0.000223 10-Formyltetrahydrofolate + 0.000223 Chorismate + 0.000223 Riboflavin + 0.02561 dGTP + 0.007519 Mg + 0.006744 Spermidine + 0.2823 L-Isoleucine + 0.000223 5-Methyltetrahydrofolate + 0.02561 dCTP + 0.02481 TTP + 0.000223 Siroheme + 5.5e-05 Bactoprenyl diphosphate + 0.006767 Fe2+ + 0.006767 fe3 + 0.001345 two linked disacharide tripeptide murein units (uncrosslinked, middle of chain) + 0.000605 two disacharide linked murein units, tripeptide crosslinked tetrapeptide (A2pm->D-ala) (middle of chain) + 0.005381 two linked disacharide tetrapeptide murein units (uncrosslinked, middle of chain) + 0.005448 two disacharide linked murein units, tetrapeptide corsslinked tetrapeptide (A2pm->D-ala) (middle of chain) + 0.000673 three disacharide linked murein units (tetrapeptide crosslinked tetrapeptide (A2pm->D-ala) & tetrapeptide corsslinked tetrapeptide (A2pm->D-ala)) (middle of chain) → 59.81 ADP + 58.8062 Phosphate + 0.7498 PPi + 59.81 H+ + Biomass  (cytosol)

9. Acetyl-CoA:glycine C-acetyltransferase (rxn00273), EC 2.3.1.29
   CoA + 2-Amino-acetoacetate → Acetyl-CoA + Glycine  (cytosol)

10. Acetyl-CoA:maltose O-acetyltransferase (rxn01133), EC 2.3.1.79
   Acetyl-CoA + Maltose → CoA + Acetyl-maltose  (cytosol)

11. Acetyl-CoA:kanamycin-B N6'-acetyltransferase (rxn01379), EC 2.3.1.82
   Acetyl-CoA + Bekanamycin → CoA + H+ + N6'-Acetylkanamycin-B  (cytosol)

12. Acyl-CoA:acetate CoA-transferase (rxn05833), EC 2.8.3.8
   Acetate + Acyl-CoA ⇌ Acetyl-CoA + Alkanate  (cytosol)

13. Acyl-CoA:beta-D-galactoside 6-acetyltransferase (rxn06190), EC 2.3.1.18
   Acetyl-CoA + beta-D-Galactoside → CoA + 6-Acetyl-beta-D-galactoside  (cytosol)

14. D-glucose O-acetyltransferase (rxn08607), EC 2.3.1.79
   Acetyl-CoA + D-Glucose → CoA + 6-Acetyl-D-glucose  (cytosol)

15. Acetyl-CoA:hexanoate-CoA transferase (rxn08733), EC 2.8.3.8
   Acetyl-CoA + Hexanoate ⇌ Acetate + Hexanoyl-CoA  (cytosol)

16. Spermidine acetyltransferase (N8) (rxn09265), EC 2.3.1.57
   Acetyl-CoA + Spermidine → CoA + H+ + N8-Acetylspermidine  (cytosol)

17. Spermidine acetyltransferase (spermine) (rxn09949), EC 2.3.1.57
   2 Acetyl-CoA + Spermine → 2 CoA + 2 H+ + N1,N12-Diacetylspermine  (cytosol)

18. Glycodeoxycholate amidohydrolase (rxn03094), EC 3.5.1.24
   H2O + Glycodeoxycholate ⇌ Glycine + Deoxycholate  (cytosol)

19. aminopeptidase (pro-gly) (rxn08133), EC 3.4.11.2
   H2O + L-Prolinylglycine ⇌ Glycine + L-Proline  (cytosol)

20. glycine-cleavage complex (lipoamide), mitochondrial (rxn09499), EC 1.4.4.2
   Glycine + H+ + Lipoamide ⇌ CO2 + S-aminomethyldihydrolipoamide  (cytosol)

21. glycine-cleavage system (lipoamide) irreversible, mitochondrial (rxn09498), EC 2.1.2.10
   Tetrahydrofolate + S-aminomethyldihydrolipoamide ⇌ NH3 + 5-10-Methylenetetrahydrofolate + Dihydrolipoamide  (cytosol)

22. 5-Methyltetrahyfrofolate:(acceptor) oxidoreductase (rxn00909), EC 1.5.1.20, 1.7.99.5
   5-10-Methylenetetrahydrofolate + FADH2 ⇌ FAD + 5-Methyltetrahydrofolate  (cytosol)

23. TMDSf (rxn11007), EC 2.1.1.45
   5-10-Methylenetetrahydrofolate + dUMP + FMNH2 ⇌ FMN + Tetrahydrofolate + dTMP  (cytosol)

24. PDH2 (rxn10951), EC 1.2.7.1
   CoA + Pyruvate + FMN + H+ → CO2 + Acetyl-CoA + FMNH2  (cytosol)

25. 5,6,7,8-Tetrahydrofolate:NAD+ oxidoreductase (rxn00685), EC 1.5.1.3
   NAD + Tetrahydrofolate → NADH + 3 H+ + Folate  (cytosol)

26. 5,6,7,8-Tetrahydrofolate:NADP+ oxidoreductase (rxn00687), EC 1.5.1.3
   NADP + Tetrahydrofolate → NADPH + 3 H+ + Folate  (cytosol)

27. Dihydrolipoamide:NAD+ oxidoreductase (rxn01241), EC 1.8.1.4
   NAD + Dihydrolipoamide ⇌ NADH + H+ + Lipoamide  (cytosol)

28. thiazole phosphate synthesis (xylulose 5-phosphate), yeast-specific (rxn09631)
   Glycine + H+ + L-Cysteine + D-Xylulose5-phosphate + O-Acetyl-L-homoserine → 3 H2O + CO2 + NH3 + Pyruvate + Acetate + GABA + 4-Methyl-5--2-phosphoethyl-thiazole  (cytosol)

29. Cystathionine L-homocysteine-lyase (deaminating) (rxn00950), EC 4.4.1.8
   H2O + Cystathionine ⇌ NH3 + Pyruvate + Homocysteine  (cytosol)

30. 2-Acetolactate pyruvate-lyase (carboxylating) (rxn02185), EC 2.2.1.6
   TPP + ALCTT ⇌ Pyruvate + 2-Hydroxyethyl-ThPP  (cytosol)

31. rxn05938, EC 1.2.7.1
   CoA + Pyruvate + Oxidizedferredoxin → CO2 + Acetyl-CoA + H+ + Reducedferredoxin  (cytosol)

32. 2-oxoglutarate synthase (rev) (rxn05939), EC 1.2.7.3
   CO2 + H+ + Succinyl-CoA + Reducedferredoxin ⇌ CoA + 2-Oxoglutarate + Oxidizedferredoxin  (cytosol)

33. 4-Hydroxy-L-glutamate:2-oxoglutarate aminotransferase (rxn02339), EC 2.6.1.23, 2.6.1.1
   2-Oxoglutarate + 4-Hydroxy-L-glutamate ⇌ L-Glutamate + 4-Hydroxy-2-oxoglutarate  (cytosol)

34. 10-Formyltetrahydrofolate:L-glutamate ligase (ADP-forming) (rxn01210), EC 6.3.2.12, 6.3.2.17
   ATP + L-Glutamate + 10-Formyltetrahydrofolate → ADP + Phosphate + H+ + 10-Formyl-THF-L-glutamate  (cytosol)

35. 10-Formyltetrahydrofolyl L-glutamate:L-glutamate gamma-ligase (rxn06882), EC 6.3.2.17
   ATP + L-Glutamate + 10-Formyl-THF-L-glutamate → ADP + Phosphate + H+ + 10-Formyl-THF-polyglutamate  (cytosol)

36. Oxalosuccinate:NADP+ oxidoreductase (decarboxylating) (rxn05794), EC 1.1.1.42
   NADPH + CO2 + 2-Oxoglutarate → NADP + 2 H+ + Oxalosuccinate  (cytosol)

37. rxn11732, EC 1.1.1.95
   NADH + 2-Oxoglutarate + H+ → NAD + 2-Hydroxyglutarate  (cytosol)

38. Reduced ferredoxin:H+ oxidoreductase (rxn05759), EC 1.12.7.2
   2 Oxidizedferredoxin + H2 → 2 H+ + 2 Reducedferredoxin  (cytosol)

39. 2-oxobutanoate:ferredoxin 2-oxidoreductase (CoA-propionylating) (rxn05940), EC 1.2.7.1, 1.2.7.2
   CoA + 2-Oxobutyrate + Oxidizedferredoxin ⇌ CO2 + H+ + Propionyl-CoA + Reducedferredoxin  (cytosol)

40. 3-(indol-3-yl)pyruvate:ferredoxin oxidoreductase (rxn07193), EC 1.2.7.8
   CO2 + H+ + S-2-(Indol-3-yl)acetyl-CoA + Reducedferredoxin → CoA + Indolepyruvate + Oxidizedferredoxin  (cytosol)

41. rxn90004, EC 2.7.1.40
   Pyruvate + dCTP ⇌ Phosphoenolpyruvate + dCDP  (cytosol)

42. CTP:pyruvate O2-phosphotransferase (rxn00411), EC 2.7.1.40
   Phosphoenolpyruvate + CDP → Pyruvate + CTP  (cytosol)

43. rxn90005, EC 2.7.1.40
   Pyruvate + TTP ⇌ Phosphoenolpyruvate + dTDP  (cytosol)

44. UTP:pyruvate O2-phosphotransferase (rxn00460), EC 2.7.1.40
   UDP + Phosphoenolpyruvate → Pyruvate + UTP  (cytosol)

45. UTP:D-fructose-6-phosphate 1-phosphotransferase (rxn00556), EC 2.7.1.11
   UTP + D-fructose-6-phosphate → UDP + D-fructose-1,6-bisphosphate  (cytosol)

46. UTP:Sedoheptulose 7-phosphate 1-phosphotransferase (rxn01347), EC 2.7.1.11
   UTP + Sedoheptulose7-phosphate → UDP + Sedoheptulose 1,7-bisphosphate  (cytosol)

47. UDP-N-acetylglucosamine diphosphorylase (rxn09486), EC 2.7.7.23
   UTP + N-Acetyl-D-glucosamine1-phosphate ⇌ PPi + UDP-N-acetyl-D-galactosamine  (cytosol)

48. UDP-N-acetyl-D-galactosamine:D-glucuronyl-N-acetyl-1,3-beta-D- (rxn06741), EC 2.4.1.175
   UDP-N-acetyl-D-galactosamine + D-Glucuronyl-N-acetyl-1,3-beta-D-galactosaminylproteoglycan ⇌ UDP + N-Acetyl-beta-D-galactosaminyl-1,4-beta-D-glucuronyl-N-acetyl-1,3- beta-D-galactosaminylproteoglycan  (cytosol)

49. ITP:pyruvate O2-phosphotransferase (rxn00517), EC 2.7.1.40
   Phosphoenolpyruvate + IDP → Pyruvate + ITP  (cytosol)

50. ITP:D-fructose-6-phosphate 1-phosphotransferase (rxn00557), EC 2.7.1.11
   ITP + D-fructose-6-phosphate → IDP + D-fructose-1,6-bisphosphate  (cytosol)

51. adentylate kinase (ITP) (rxn08067), EC 2.7.4.3
   AMP + ITP ⇌ ADP + IDP  (cytosol)

52. ITP:Sedoheptulose 7-phosphate 1-phosphotransferase (rxn01348), EC 2.7.1.11
   ITP + Sedoheptulose7-phosphate → IDP + Sedoheptulose 1,7-bisphosphate  (cytosol)

53. CTP:D-fructose-6-phosphate 1-phosphotransferase (rxn00554), EC 2.7.1.11
   CTP + D-fructose-6-phosphate → CDP + D-fructose-1,6-bisphosphate  (cytosol)

54. CTP:Sedoheptulose 7-phosphate 1-phosphotransferase (rxn01346), EC 2.7.1.11
   CTP + Sedoheptulose7-phosphate → CDP + Sedoheptulose 1,7-bisphosphate  (cytosol)

55. CDP-diacylglycerol synthetase (n-C12:0) (rxn08306), EC 2.7.7.41
   CTP + 1,2-didodecanoyl-sn-glycerol 3-phosphate ⇌ PPi + CDP-1,2-didodecanoylglycerol  (cytosol)

56. Phosphatidylserine syntase (n-C12:0) (rxn09205), EC 2.7.8.8
   L-Serine + CDP-1,2-didodecanoylglycerol → CMP + H+ + phosphatidylserine didodecanoyl  (cytosol)

57. Phosphatidylserine decarboxylase (n-C12:0) (rxn09197), EC 4.1.1.65
   2 H+ + phosphatidylserine didodecanoyl ⇌ CO2 + phosphatidylethanolamine didodecanoyl  (cytosol)

58. CDP-diacylglycerol synthetase (n-C14:0) (rxn08307), EC 2.7.7.41
   CTP + 1,2-ditetradecanoyl-sn-glycerol 3-phosphate ⇌ PPi + CDP-1,2-ditetradecanoylglycerol  (cytosol)

59. Phosphatidylserine syntase (n-C14:0) (rxn09206), EC 2.7.8.8
   L-Serine + CDP-1,2-ditetradecanoylglycerol → CMP + H+ + phosphatidylserine ditetradecanoyl  (cytosol)

60. Phosphatidylserine decarboxylase (n-C14:0) (rxn09198), EC 4.1.1.65
   2 H+ + phosphatidylserine ditetradecanoyl ⇌ CO2 + phosphatidylethanolamine ditetradecanoyl  (cytosol)

61. CDP-diacylglycerol synthetase (n-C14:1) (rxn08308), EC 2.7.7.41
   CTP + 1,2-ditetradec-7-enoyl-sn-glycerol 3-phosphate ⇌ PPi + CDP-1,2-ditetradec-7-enoylglycerol  (cytosol)

62. Phosphatidylserine syntase (n-C14:1) (rxn09207), EC 2.7.8.8
   L-Serine + CDP-1,2-ditetradec-7-enoylglycerol → CMP + H+ + phosphatidylserine ditetradec-7-enoyl  (cytosol)

63. Phosphatidylserine decarboxylase (n-C14:1) (rxn09199), EC 4.1.1.65
   2 H+ + phosphatidylserine ditetradec-7-enoyl ⇌ CO2 + phosphatidylethanolamine ditetradec-7-enoyl  (cytosol)

64. CDP-diacylglycerol synthetase (n-C16:0) (rxn08309), EC 2.7.7.41
   CTP + 1,2-dihexadecanoyl-sn-glycerol 3-phosphate ⇌ PPi + CDP-1,2-dihexadecanoylglycerol  (cytosol)

65. Phosphatidylserine syntase (n-C16:0) (rxn09208), EC 2.7.8.8
   L-Serine + CDP-1,2-dihexadecanoylglycerol → CMP + H+ + phosphatidylserine dihexadecanoyl  (cytosol)

66. Phosphatidylserine decarboxylase (n-C16:0) (rxn09200), EC 4.1.1.65
   2 H+ + phosphatidylserine dihexadecanoyl ⇌ CO2 + phosphatidylethanolamine dihexadecanoyl  (cytosol)

67. CDP-diacylglycerol synthetase (n-C16:1) (rxn08310), EC 2.7.7.41
   CTP + 1,2-dihexadec-9-enoyl-sn-glycerol 3-phosphate ⇌ PPi + CDP-1,2-dihexadec-9-enoylglycerol  (cytosol)

68. Phosphatidylserine syntase (n-C16:1) (rxn09209), EC 2.7.8.8
   L-Serine + CDP-1,2-dihexadec-9-enoylglycerol → CMP + H+ + phosphatidylserine dihexadec-9-enoyl  (cytosol)

69. Phosphatidylserine decarboxylase (n-C16:1) (rxn09201), EC 4.1.1.65
   2 H+ + phosphatidylserine dihexadec-9-enoyl ⇌ CO2 + phosphatidylethanolamine dihexadec-9enoyl  (cytosol)

70. CDP-diacylglycerol synthetase (n-C18:0) (rxn08311), EC 2.7.7.41
   CTP + 1,2-dioctadecanoyl-sn-glycerol 3-phosphate ⇌ PPi + CDP-1,2-dioctadecanoylglycerol  (cytosol)

71. Phosphatidylserine syntase (n-C18:0) (rxn09210), EC 2.7.8.8
   L-Serine + CDP-1,2-dioctadecanoylglycerol → CMP + H+ + phosphatidylserine dioctadecanoyl  (cytosol)

72. Phosphatidylserine decarboxylase (n-C18:0) (rxn09202), EC 4.1.1.65
   2 H+ + phosphatidylserine dioctadecanoyl ⇌ CO2 + phosphatidylethanolamine dioctadecanoyl  (cytosol)

73. CDP-diacylglycerol synthetase (n-C18:1) (rxn08312), EC 2.7.7.41
   CTP + 1,2-dioctadec-11-enoyl-sn-glycerol 3-phosphate ⇌ PPi + CDP-1,2-dioctadec-11-enoylglycerol  (cytosol)

74. Phosphatidylserine syntase (n-C18:1) (rxn09211), EC 2.7.8.8
   L-Serine + CDP-1,2-dioctadec-11-enoylglycerol → CMP + H+ + phosphatidylserine dioctadec-11-enoyl  (cytosol)

75. Phosphatidylserine decarboxylase (n-C18:1) (rxn09203), EC 4.1.1.65
   2 H+ + phosphatidylserine dioctadec-11-enoyl ⇌ CO2 + phosphatidylethanolamine dioctadec-11-enoyl  (cytosol)

76. ribonucleoside-triphosphate reductase (CTP) (flavodoxin) (rxn09237)
   CTP + flavodoxin (reduced) ⇌ H2O + dCTP + flavodoxin (oxidized)  (cytosol)

77. flavodoxin reductase (NADPH) (rxn08519), EC 1.18.1.2
   NADPH + H+ + flavodoxin (oxidized) ⇌ NADP + flavodoxin (reduced)  (cytosol)

78. ribonucleoside-triphosphate reductase (ATP) (flavodoxin) (rxn09235)
   ATP + flavodoxin (reduced) ⇌ H2O + dATP + flavodoxin (oxidized)  (cytosol)

79. rxn90003, EC 2.7.2.3
   H+ + dATP + 3-Phosphoglycerate ⇌ dADP + 1,3-Bisphospho-D-glycerate  (cytosol)

80. rxn90002, EC 2.7.2.3
   H+ + 3-Phosphoglycerate + dGTP ⇌ 1,3-Bisphospho-D-glycerate + dGDP  (cytosol)

81. phosphopantothenate-cysteine ligase (rxn10003), EC 6.3.2.5
   CTP + L-Cysteine + 4-phosphopantothenate → Phosphate + H+ + CDP + (R)-4'-Phosphopantothenoyl-L-cysteine  (cytosol)

82. isoheptadecanoyl-phosphatidate cytidylyltransferase (rxn10220), EC 2.7.7.41
   CTP + 1,2-diisoheptadecanoyl-sn-glycerol 3-phosphate ⇌ PPi + CDP-1,2-diisoheptadecanoylglycerol  (cytosol)

83. isoheptadecanoyl-CDPdiacylglycerol-serine O-phosphatidyltransferase (rxn10226), EC 2.7.8.8
   L-Serine + CDP-1,2-diisoheptadecanoylglycerol → CMP + H+ + Diisoheptadecanoylphosphatidylserine  (cytosol)

84. anteisoheptadecanoyl-phosphatidate cytidylyltransferase (rxn10221), EC 2.7.7.41
   CTP + 1,2-dianteisoheptadecanoyl-sn-glycerol 3-phosphate ⇌ PPi + CDP-1,2-dianteisoheptadecanoylglycerol  (cytosol)

85. anteisoheptadecanoyl-CDPdiacylglycerol-serine O-phosphatidyltransferase (rxn10227), EC 2.7.8.8
   L-Serine + CDP-1,2-dianteisoheptadecanoylglycerol → CMP + H+ + Dianteisoheptadecanoylphosphatidylserine  (cytosol)

86. isotetradecanoyl-phosphatidate cytidylyltransferase (rxn10222), EC 2.7.7.41
   CTP + 1,2-diisotetradecanoyl-sn-glycerol 3-phosphate ⇌ PPi + CDP-1,2-diisotetradecanoylglycerol  (cytosol)

87. isotetradecanoyl-CDPdiacylglycerol-serine O-phosphatidyltransferase (rxn10228), EC 2.7.8.8
   L-Serine + CDP-1,2-diisotetradecanoylglycerol → CMP + H+ + Diisotetradecanoylphosphatidylserine  (cytosol)

88. isopentadecanoyl-phosphatidate cytidylyltransferase (rxn10223), EC 2.7.7.41
   CTP + 1,2-diisopentadecanoyl-sn-glycerol 3-phosphate ⇌ PPi + CDP-1,2-diisopentadecanoylglycerol  (cytosol)

89. isopentadecanoyl-CDPdiacylglycerol-serine O-phosphatidyltransferase (rxn10229), EC 2.7.8.8
   L-Serine + CDP-1,2-diisopentadecanoylglycerol → CMP + H+ + Diisopentadecanoylphosphatidylserine  (cytosol)

90. anteisopentadecanoyl-phosphatidate cytidylyltransferase (rxn10224), EC 2.7.7.41
   CTP + 1,2-dianteisopentadecanoyl-sn-glycerol 3-phosphate ⇌ PPi + CDP-1,2-dianteisopentadecanoylglycerol  (cytosol)

91. anteisopentadecanoyl-CDPdiacylglycerol-serine O-phosphatidyltransferase (rxn10230), EC 2.7.8.8
   L-Serine + CDP-1,2-dianteisopentadecanoylglycerol → CMP + H+ + Dianteisopentadecanoylphosphatidylserine  (cytosol)

92. isohexadecanoyl-phosphatidate cytidylyltransferase (rxn10225), EC 2.7.7.41
   CTP + 1,2-diisohexadecanoyl-sn-glycerol 3-phosphate ⇌ PPi + CDP-1,2-diisohexadecanoylglycerol  (cytosol)

93. isohexadecanoyl-CDPdiacylglycerol-serine O-phosphatidyltransferase (rxn10231), EC 2.7.8.8
   L-Serine + CDP-1,2-diisohexadecanoylglycerol → CMP + H+ + Diisohexadecanoylphosphatidylserine  (cytosol)

94. (S)-2-Aceto-2-hydroxybutanoate pyruvate-lyase (carboxylating) (rxn03194), EC 2.2.1.6
   2-Oxobutyrate + 2-Hydroxyethyl-ThPP → TPP + 2-Aceto-2-hydroxybutanoate  (cytosol)

95. D-xylulose-5-phosphate:thiamin diphosphate (rxn04676), EC 2.2.1.1, 2.2.1.3
   TPP + D-Xylulose5-phosphate ⇌ Glyceraldehyde3-phosphate + 2-(1,2-Dihydroxyethyl)-TPP  (cytosol)

96. D-Sedoheptulose-7-phosphate:thiamin diphosphate (rxn04678), EC 2.2.1.1
   TPP + Sedoheptulose7-phosphate ⇌ ribose-5-phosphate + 2-(1,2-Dihydroxyethyl)-TPP  (cytosol)

97. proline oxidase (rxn13741), EC 1.5.1.2
   L-Proline + Ubiquinone-8 → H+ + 1-Pyrroline-5-carboxylate + Ubiquinol-8  (cytosol)

98. Taurodeoxycholate amidohydrolase (rxn03095), EC 3.5.1.24
   H2O + Taurodeoxycholate ⇌ Taurine + Deoxycholate  (cytosol)

99. ATP:D-fructose 6-phosphotransferase (rxn00547), EC 2.7.1.1, 2.7.1.4
   ATP + D-Fructose → ADP + D-fructose-6-phosphate  (cytosol)

100. Pyrophosphate:D-fructose-6-phosphate 1-phosphotransferase (rxn00551), EC 2.7.1.90
   PPi + D-fructose-6-phosphate → Phosphate + H+ + D-fructose-1,6-bisphosphate  (cytosol)

101. D-Glucose-6-phosphate ketol-isomerase (rxn00558), EC 5.3.1.9
   D-glucose-6-phosphate ⇌ D-fructose-6-phosphate  (cytosol)

102. D-Mannose-6-phosphate ketol-isomerase (rxn00559), EC 5.3.1.8
   D-mannose-6-phosphate ⇌ D-fructose-6-phosphate  (cytosol)

103. Glucosamine-6-phosphate deaminase (rxn13141)
   H2O + D-Glucosamine1-phosphate ⇌ NH3 + D-fructose-6-phosphate  (cytosol)

104. trans-1,2-dihydrobenzene-1,2-diol:NADP+ oxidoreductase (rxn00585), EC 1.3.1.20
   NADP + trans-1,2-Dihydrobenzene-1,2-diol → NADPH + H+ + Catechol  (cytosol)

105. Glycerophosphodiester glycerophosphohydrolase (rxn00622), EC 3.1.4.46
   H2O + Glycerophosphodiester → Alcohol + Glycerol-3-phosphate  (cytosol)

106. thiol-containing-reductant:hydroperoxide oxidoreductase (rxn12013), EC 1.11.1.15
   H2O + Alcohol + R-S-S-R → 2 RSH + ROOH  (cytosol)

107. thiol-containing-reductant:hydroperoxide oxidoreductase (rxn07199), EC 1.11.1.15
   2 RSH + ROOH ⇌ H2O + ROH + R-S-S-R  (cytosol)

108. Glycerone phosphate phosphohydrolase (alkaline optimum) (rxn00743), EC 3.1.3.1
   H2O + Glycerone-phosphate → Phosphate + H+ + Glycerone  (cytosol)

109. Dethiobiotin:sulfur sulfurtransferase (rxn00796), EC 2.8.1.6
   2 S + Dethiobiotin → BIOT + H2S  (cytosol)

110. Biotin:apo-[acetyl-CoA:carbondioxide ligase (ADP-forming)] ligase (rxn06726), EC 6.3.4.15
   ATP + H+ + BIOT + Apo-[acetyl-CoA carboxylase] → PPi + AMP + Holo-[acetyl-CoA carboxylase]  (cytosol)

111. protein N6-(octanoyl)lysine:sulfur sulfurtransferase (rxn07581), EC 2.8.1.8
   2 S-Adenosyl-L-methionine + 2 H2S + Protein N6-(octanoyl)lysine → 2 L-Methionine + 2 5'-Deoxyadenosine + Protein N6-(lipoyl)lysine  (cytosol)

112. Formate acetyltransferase-glycine (rxn06768), EC 1.97.1.4
   S-Adenosyl-L-methionine + Dihydroflavodoxin + [Formate C-acetyltransferase]-glycine ⇌ L-Methionine + 5'-Deoxyadenosine + Flavodoxin semiquinone + [Formate C-acetyltransferase]-glycin-2-yl radical  (cytosol)

113. L-methionine:thioredoxin-disulfide S-oxidoreductase (rxn07437), EC 1.8.4.11, 1.8.4.13
   H2O + L-Methionine + trdox ⇌ trdrd + L-Methionine (S)-S-oxide  (cytosol)

114. APSPTi (rxn05256), EC 1.8.4.10
   APS + trdrd → AMP + Sulfite + trdox  (cytosol)

115. peptide-L-methionine:thioredoxin-disulfide S-oxidoreductase (rxn06595), EC 1.8.4.11
   H2O + trdox + Peptide-L-methionine ⇌ trdrd + Peptide-L-methionine (S)-S-oxide  (cytosol)

116. cysteine synthase (Thiosulfate) (rxn05733), EC 4.2.99.8, 2.5.1.47, 2.5.1.49
   H2S2O3 + O-Acetyl-L-serine + trdrd → Acetate + Sulfite + L-Cysteine + trdox  (cytosol)

117. peptide-methionine:thioredoxin-disulfide S-oxidoreductase (rxn07438), EC 1.8.4.12
   H2O + trdox + Peptide-L-methionine ⇌ trdrd + Peptide-L-methionine (R)-S-oxide  (cytosol)

118. 2'-Deoxyribonucleoside diphosphate:oxidized-thioredoxin (rxn06641), EC 1.17.4.1
   trdrd + Ribonucleoside diphosphate → H2O + 2'-Deoxyribonucleoside diphosphate + trdox  (cytosol)

119. L-methionine:thioredoxin-disulfide S-oxidoreductase [L-methionine (rxn07439), EC 1.8.4.14
   H2O + L-Methionine + trdox ⇌ trdrd + L-Methionine (R)-S-oxide  (cytosol)

120. 2'-Deoxyribonucleoside triphosphate:oxydized-thioredoxin (rxn06648), EC 1.17.4.2
   Ribonucleoside triphosphate + trdrd → H2O + 2'-Deoxyribonucleoside triphosphate + trdox  (cytosol)

121. Aminotransferase (rxn11347)
   L-Methionine + 3MOP ⇌ L-Isoleucine + 4-methylthio 2-oxobutyrate  (cytosol)

122. sn-Glycero-3-phospho-1-inositol glycerophosphohydrolase (rxn00889), EC 3.1.4.44, 3.1.4.46
   H2O + sn-glycero-3-Phospho-1-inositol → Glycerol-3-phosphate + L-Inositol  (cytosol)

123. Phenol sulfate sulfohydrolase (rxn00925), EC 3.1.6.1
   H2O + Arylsulfate → Sulfate + H+ + Phenol  (cytosol)

124. S-(5-deoxy-D-ribos-5-yl)-L-homocysteine homocysteine-lyase (rxn00955), EC 4.4.1.21
   H2O + S-Ribosylhomocysteine → D-Ribose + Homocysteine  (cytosol)

125. Lactose 6-phosphate galactohydrolase (rxn01228), EC 3.2.1.23
   H2O + Lactose-6-phosphate → Phosphate + H+ + LACT  (cytosol)

126. Lactose galactohydrolase (rxn00816), EC 3.2.1.108, 3.2.1.23
   H2O + LACT → D-Glucose + Galactose  (cytosol)

127. Amylomaltase (maltohexaose) (rxn08129), EC 2.4.1.25
   Maltose + Maltohexaose ⇌ D-Glucose + Maltoheptaose  (cytosol)

128. Glucokinase (rxn09502), EC 2.7.1.2
   ATP + D-Glucose → ADP + beta-D-Glucose 6-phosphate  (cytosol)

129. beta-glucosidase (methyl-alpha-D-glucoside) (rxn09978), EC 3.2.1.21
   H2O + alpha-Methyl-D-glucoside ⇌ D-Glucose + Methanol  (cytosol)

130. beta-glucosidase (rxn09979), EC 3.2.1.21
   H2O + beta-Methylglucoside ⇌ D-Glucose + Methanol  (cytosol)

131. Hydorogen-peroxide:hydrogen-peroxide oxidoreductase (rxn00427), EC 1.11.1.6, 1.11.1.7
   H2O2 + Methanol → 2 H2O + Formaldehyde  (cytosol)

132. Protein-L-glutamate-O4-methyl-ester acylhydrolase (rxn06196), EC 3.1.1.61
   H2O + Protein glutamate methyl ester ⇌ H+ + Methanol + Protein glutamate  (cytosol)

133. S-Adenosyl-L-methionine:protein-L-glutamate O-methyltransferase (rxn06195), EC 2.1.1.80
   S-Adenosyl-L-methionine + Protein glutamate → S-Adenosyl-homocysteine + Protein glutamate methyl ester  (cytosol)

134. aldose-1-epimerase (rxn08582), EC 5.1.3.3
   beta D-Galactose ⇌ Galactose  (cytosol)

135. Isomaltose 6-alpha-D-glucanohydrolase (rxn01259), EC 3.2.1.10
   H2O + Brachiose → 2 D-Glucose  (cytosol)

136. succinyl-CoA:3-hydroxy-3-methylglutarate CoA-transferase (rxn01503), EC 2.8.3.13
   Succinyl-CoA + Meglutol ⇌ Succinate + HMG-CoA  (cytosol)

137. Pyrimidine-5'-nucleotide phosphoribo(deoxyribo)hydrolase (rxn01562), EC 3.2.2.10
   H2O + Pyrimidine 5'-nucleotide → 3 H+ + ribose-5-phosphate + Pyrimidine  (cytosol)

138. Purine nucleoside:orthophosphate ribosyltransferase (rxn01684), EC 2.4.2.1
   Phosphate + H+ + Nebularine ⇌ Purine + Ribose 1-phosphate  (cytosol)

139. Shikimate:NADP+ 5-oxidoreductase (rxn01741), EC 1.1.1.25
   NADPH + H+ + 5-Dehydroshikimate → NADP + Shikimate  (cytosol)

140. 5alpha-cholestan-3-one:NADP+ delta7-oxidoreductase (rxn01901), EC 1.3.1.22
   NADPH + H+ + Cholestenone → NADP + 5alpha-Cholestan-3-one  (cytosol)

141. Hydorogen-peroxide:hydrogen-peroxide oxidoreductase (rxn01932), EC 1.11.1.6
   3 O2 + 2 3-Hydroxyanthranilate → 3 H2O2 + Cinnavalininate  (cytosol)

142. 2-Acyl-sn-glycero-3-phosphocholine acylhydrolase (rxn01982), EC 3.1.1.5
   H2O + 3-Lysolecithin → Carboxylic acid + H+ + Glycerophosphocholine  (cytosol)

143. D-O-Phosphoserine phosphohydrolase (rxn02046), EC 3.1.3.3
   H2O + D-O-Phosphoserine → Phosphate + H+ + D-Serine  (cytosol)

144. 2-Propyn-1-al:NAD+ oxidoreductase (rxn02106), EC 1.2.1.3
   H2O + NAD + 2-Propyn-1-al → NADH + 2 H+ + Propynoate  (cytosol)

145. dTDPglucose 4-epimerase (rxn02138), EC 5.1.3.2
   dTDPglucose ⇌ dTDP-galactose  (cytosol)

146. 2,5-Dihydroxypyridine:oxygen 5,6-oxidoreductase (rxn02293), EC 1.13.11.9
   H2O + O2 + 2,5-Dihydroxypyridine → Formate + 2 H+ + Maleamate  (cytosol)

147. Formyl-L-methionyl peptide amidohydrolase (rxn06947), EC 3.5.1.88
   H2O + Formyl-L-methionyl peptide ⇌ Formate + H+ + Methionyl peptide  (cytosol)

148. Galactosylglycerol galactohydrolase (rxn02581), EC 3.2.1.23
   H2O + Galactosylglycerol → Glycerol + Galactose  (cytosol)

149. (S,S)-Butane-2,3-diol:NAD+ oxidoreductase (rxn02632), EC 1.1.1.76
   NAD + (S,S)-2,3-Butanediol ⇌ NADH + H+ + (S)-Acetoin  (cytosol)

150. L-Glutaminyl-peptide gamma-gluramyltransferase (cyclizing) (rxn02849), EC 2.3.2.5
   H+ + L-Glutaminyl-peptide → NH3 + 5-Oxoprolyl-peptide  (cytosol)

151. N-Acetylmuramoyl-Ala amidohydrolase (rxn02875), EC 3.5.1.28
   H2O + N-Acetylmuramoyl-Ala ⇌ L-Alanine + N-Acetyl-D-muramoate  (cytosol)

152. N-Acetylmuramoyl-Ala amidohydrolase (rxn14346), EC 3.5.1.28
   H2O + N-Acetylmuramoyl-Ala ⇌ L-Alanine + N-Acetylmuramate  (cytosol)

153. O-Succinylbenzoyl-CoA 1,4-dihydroxy-2-naphthoate-lyase (rxn02898), EC 4.1.3.36
   Succinylbenzoyl-CoA → CoA + 1-4-Dihydroxy-2-naphthoate  (cytosol)

154. Trihexosylceramide N-acetylhexosaminohydrolase (rxn02922), EC 3.2.1.52
   H2O + Globoside → N-Acetyl-D-chondrosamine + Trihexosylceramide  (cytosol)

155. 3-Phospho-D-erythronate hydro-lyase (rxn02936), EC 4.2.1.11
   3-Phospho-D-erythronate ⇌ H2O + Phosphoenol-4-deoxy-3-tetrulosonate  (cytosol)

156. (S)-4-Amino-5-oxopentanoate:NADP+ 5-oxidoreductase (rxn02990), EC 1.2.1.41
   NADP + Phosphate + L-Glutamate1-semialdehyde ⇌ NADPH + L-Glutamyl 1-phosphate  (cytosol)

157. Androstan-3alpha,17beta-diol:NAD+ oxidoreductase (rxn03008), EC 1.1.1.53
   NADH + H+ + Androstanolone → NAD + Androstan-3alpha,17beta-diol  (cytosol)

158. 1-(1-Alkenyl)-sn-glycero-3-phosphocholine acylhydrolase (rxn03102), EC 3.1.1.5
   H2O + 1-Alkenylglycerophosphocholine → H+ + Glycerophosphocholine + Alkenate  (cytosol)

159. rxn03129, EC 1.3.99.-
   FADH2 + 3alpha,7alpha-Dihydroxy-5beta-cholest-24-enoyl-CoA → FAD + 3alpha,7alpha-Dihydroxy-5beta-cholestanoyl-CoA  (cytosol)

160. rxn03148, EC 1.3.99.-
   FADH2 + 3alpha,7alpha,12alpha-Trihydroxy-5beta-cholest-24-enoyl-CoA → FAD + 3alpha,7alpha,12alpha-Trihydroxy-5beta-cholestanoyl-CoA  (cytosol)

161. ATP:L-methione S-adenosyltransferase (rxn03264), EC 2.5.1.6
   H2O + ATP + Selenomethionine ⇌ Phosphate + PPi + Se-Adenosylselenomethionine  (cytosol)

162. dTDP-6-deoxy-L-mannose:NADP+ 4-oxidoreductase (rxn03269), EC 1.1.1.133
   NADPH + H+ + GDP-4-oxo-L-rhamnose → NADP + GDP-L-rhamnose  (cytosol)

163. rxn03282, EC 1.1.1.1
   NAD + 5beta-Cholestane-3alpha,7alpha,26-triol ⇌ NADH + H+ + 3alpha,7alpha-Dihydroxy-5beta-cholestan-26-al  (cytosol)

164. 3alpha,7alpha-Dihydroxy-5beta-cholestan-26-al:NAD+ oxidoreductase (rxn03106), EC 1.2.1.3
   H2O + NAD + 3alpha,7alpha-Dihydroxy-5beta-cholestan-26-al → NADH + 2 H+ + 3alpha,7alpha-Dihydroxy-5beta-cholestanate  (cytosol)

165. Undecaprenyl-diphospho-N-acetylmuramoyl-(N-acetylglucosamine)- (rxn03409), EC 6.3.1.2
   ATP + NH3 + Undecaprenyl-diphospho-N-acetylmuramoyl--N-acetylglucosamine-L-ala-D-glu-meso-2-6-diaminopimeloyl-D-ala-D-ala → ADP + Phosphate + H+ + Undecaprenyl-diphospho-N-acetylmuramoyl-(N-acetylglucosamine)-L-alanyl-D-glutaminyl-meso-2,6-diaminopimeloyl-D-alanyl-D-alanine  (cytosol)